External stimuli response > multi-stress > regulatory protein (TSPO)
Chenopodium quinoa, MapMan bin assignment (PLAZA 5.0)

Identifier: 26.12.1
Parent bin: External stimuli response > multi-stress

Genes assigned to this bin (3):
- LOC110727754 (translocator protein homolog)
- LOC110739196 (translocator protein homolog)
- LOC110739192 (translocator protein homolog)
